Pathway: Exopolysaccharide biosynthesis - Sphingobium cloacae
KEGG pathway sclo00543
Organism: Sphingobium cloacae (Prokaryotes > Bacteria > Alphaproteobacteria > Sphingobium)
Genes are placed on KEGG's reference pathway by orthology. The organism may not use every step.
Only part of this genome's gene assignments is listed here.
Class: Metabolism > Glycan biosynthesis and metabolism

Genes
- SCLO_1008450: serine O-acetyltransferase [K00640; EC 2.3.1.30]
